L-proline biosynthesis in Paracoccus tegillarcae

Class: Amino-acid biosynthesis. Proteins placed by automatic annotation (unreviewed entries).

Sub-pathway: L-glutamate 5-semialdehyde from L-glutamate
Step 1 of 2: glutamate 5-kinase (EC 2.7.2.11). Genes: proB (CUV01_16525, A0A2K9EIG3)
  L-glutamate + ATP = L-glutamyl 5-phosphate + ADP [RHEA:14877]
Step 2 of 2: glutamate-5-semialdehyde dehydrogenase (EC 1.2.1.41). Genes: proA (CUV01_17180, A0A2K9F6S0)
  L-glutamate 5-semialdehyde + phosphate + NADP(+) = L-glutamyl 5-phosphate + NADPH + H(+) [RHEA:19541]

Sub-pathway: L-proline from L-glutamate 5-semialdehyde
Step 1 of 1: pyrroline-5-carboxylate reductase (EC 1.5.1.2). Genes: proC (CUV01_08685, A0A2K9EPA4)
  L-proline + NAD(+) = (S)-1-pyrroline-5-carboxylate + NADH + 2 H(+) [RHEA:14105]
  L-proline + NADP(+) = (S)-1-pyrroline-5-carboxylate + NADPH + 2 H(+) [RHEA:14109]
Step 1 of 1: pyrroline-5-carboxylate reductase (EC 1.5.1.2). Genes: proC (CUV01_11390, A0A2K9EHU0)
  L-proline + NADP(+) = (S)-1-pyrroline-5-carboxylate + NADPH + 2 H(+) [RHEA:14109]
  L-proline + NAD(+) = (S)-1-pyrroline-5-carboxylate + NADH + 2 H(+) [RHEA:14105]
